MapMan bin: RNA biosynthesis > RNA polymerase II-dependent transcription > transcription initiation > TFIIa basal transcription factor heterodimer
Species: Physcomitrium patens
Database: MapMan bin assignment (MapMan store resource 542)
Identifier: 15.3.3.1
Parent bin: RNA biosynthesis > RNA polymerase II-dependent transcription > transcription initiation
Child terms with annotated genes: RNA biosynthesis > RNA polymerase II-dependent transcription > transcription initiation > TFIIa basal transcription factor heterodimer > large subunit (4); RNA biosynthesis > RNA polymerase II-dependent transcription > transcription initiation > TFIIa basal transcription factor heterodimer > small subunit (2)

RNA biosynthesis > RNA polymerase II-dependent transcription > transcription initiation > TFIIa basal transcription factor heterodimer > large subunit (4):
- pp3c12_2940v3.1
- pp3c24_9280v3.1
- pp3c4_18060v3.1
- pp3c8_13300v3.1

RNA biosynthesis > RNA polymerase II-dependent transcription > transcription initiation > TFIIa basal transcription factor heterodimer > small subunit (2):
pp3c9_10830v3.1, pp3c15_13540v3.1
